AGORA2 Lachnospiraceae nov ERR1022341: Ubiquinone and other terpenoid-quinone biosynthesis
Organism: Lachnospiraceae nov ERR1022341
13 reactions.
Reactions are grouped by the subsystem they have in other AGORA2 strains.

- chorismate => 4-hydroxybenzoate + Pyruvate in the cytoplasm. Chorismate pyruvate lyase (EC 4.1.3.40), no gene assigned.
- 4-hydroxybenzoate + all-trans-Octaprenyl diphosphate => 3-Octaprenyl-4-hydroxybenzoate + Diphosphate in the cytoplasm. Hydroxybenzoate octaprenyltransferase (EC 2.5.1.39), no gene assigned.
- 3-Octaprenyl-4-hydroxybenzoate + H+ => 2-Octaprenylphenol + CO2 in the cytoplasm. Octaprenyl-hydroxybenzoate decarboxylase (EC 4.1.1.-), no gene assigned.
- 2-Octaprenylphenol + 2 ATP + 3 H2O + NAD+ => 2-Octaprenyl-6-hydroxyphenol + 2 ADP + 3 H+ + NADH + 2 phosphate in the cytoplasm. 2-Octaprenylphenol hydroxylase (anaerobic), no gene assigned.
- 2-Octaprenyl-6-hydroxyphenol + S-Adenosyl-L-methionine => 2-Octaprenyl-6-methoxyphenol + S-Adenosyl-L-homocysteine + H+ in the cytoplasm. 2-octaprenyl-6-hydroxyphenol methylase (EC 2.1.1.222, 2.1.1.64), no gene assigned.
- 2-Octaprenyl-6-methoxyphenol + 2 ATP + 3 H2O + NAD+ => 2-Octaprenyl-6-methoxy-1,4-benzoquinol + 2 ADP + 3 H+ + NADH + 2 phosphate in the cytoplasm. 2-octaprenyl-6-methoxyphenol hydroxylase (anaerobic) (EC 1.14.13.-), no gene assigned.
- 2-Octaprenyl-6-methoxy-1,4-benzoquinol + S-Adenosyl-L-methionine => 2-Octaprenyl-3-methyl-6-methoxy- 1,4-benzoquinol + S-Adenosyl-L-homocysteine + H+ in the cytoplasm. 2-Octaprenyl-6-methoxy-benzoquinol methylase (EC 2.1.1.201), no gene assigned.
- 2-Octaprenyl-3-methyl-6-methoxy- 1,4-benzoquinol + 2 ATP + 3 H2O + NAD+ => 2-Octaprenyl-3-methyl-5-hydroxy-6-methoxy-1,4-benzoquinol + 2 ADP + 3 H+ + NADH + 2 phosphate in the cytoplasm. 2-Octaprenyl-3-methyl-6-methoxy-1,4-benzoquinol hydroxylase (anaerobic) (EC 1.14.13.-), no gene assigned.
- 2-Octaprenyl-3-methyl-5-hydroxy-6-methoxy-1,4-benzoquinol + S-Adenosyl-L-methionine => S-Adenosyl-L-homocysteine + H+ + Ubiquinol-8 in the cytoplasm. 3-Dimethylubiquinonol 3-methyltransferase (EC 2.1.1.64), no gene assigned.
- S-Adenosyl-L-homocysteine + H+ + Menaquinone 7 => 2-Demethylmenaquinone 7 + S-Adenosyl-L-methionine in the cytoplasm. S-adenosylmethione:2-demthylmenaquinone methyltransferase (menaquinone 7), reversed (EC 2.1.1.163), no gene assigned.
- 2-Demethylmenaquinone 7 + CO2 + NADH + Diphosphate => 1,4-Dihydroxy-2-naphthoate + all-trans-Heptaprenyl diphosphate + NAD+ in the cytoplasm. 1,4-dihydroxy-2-naphthoate polyprenyltransferase (EC 2.5.1.74), no gene assigned.
- 1,4-Dihydroxy-2-naphthoate + H+ + all-trans-Octaprenyl diphosphate => 2-Demethylmenaquinol 8 + CO2 + Diphosphate in the cytoplasm. 1,4-dihydroxy-2-naphthoate octaprenyltransferase (EC 2.5.1.74), no gene assigned.
- 2-Demethylmenaquinone 8 + S-Adenosyl-L-methionine => S-Adenosyl-L-homocysteine + H+ + Menaquinone 8 in the cytoplasm. S-adenosylmethione:2-demthylmenaquinone methyltransferase (menaquinone 8), no gene assigned.